Cell wall organisation > cellulose
Punica granatum, MapMan bin assignment (PLAZA 5.0)

Identifier: 21.1
Parent bin: Cell wall organisation
Child terms with annotated genes: Cell wall organisation > cellulose > cellulose synthase complex (CSC) (32); Cell wall organisation > cellulose > cellulose-hemicellulose network assembly (18); Cell wall organisation > cellulose > cellulose modification (7)

Cell wall organisation > cellulose > cellulose synthase complex (CSC) (32):
PGR031G0509 PGR031G2546 PGR044G0493 PGR042G0394 PGR031G1604 PGR004G0107 PGR042G0543 PGR002G0009 PGR083G0706 PGR004G1902 PGR044G1869 PGR031G3344 PGR044G1758 PGR142G4153 PGR042G3889 PGR044G0858 PGR083G2614 PGR031G3381 PGR042G3490 PGR031G1687 PGR083G2832 PGR119G2296 PGR044G1131 PGR031G2529 PGR102G0679
PGR044G0565 PGR031G0561 PGR142G0168 PGR031G0996 PGR004G2044 PGR031G3407 PGR002G0007

Cell wall organisation > cellulose > cellulose-hemicellulose network assembly (18):
PGR031G3527, PGR042G3009, PGR044G1428, PGR142G1418, PGR031G1636, PGR083G0818, PGR004G0294, PGR042G1836, PGR031G2242, PGR142G0079, PGR044G2507, PGR044G1002, PGR004G1546, PGR004G1746, PGR044G1780, PGR031G3293, PGR142G0114, PGR142G4327

Cell wall organisation > cellulose > cellulose modification (7):
- PGR044G1434
- PGR031G0032
- PGR126G0003
- PGR042G3623
- PGR119G2263
- PGR102G0411
- PGR042G3492
